Phospholipid biosynthesis in Psychrobacillus glaciei PB01

Genome GCF_008973485.1 (Bacilli); 7 of 8 orthologous groups present.

- PlsC, 1-acyl-sn-glycerol-3-phosphate acyltransferase (COG0204; EC 2.3.1.51): PB01_RS07460 (WP_151699626.1, 196 aa), PB01_RS09485 (WP_151699982.1, 194 aa)
- CdsA, CDP-diglyceride synthetase (COG0575; EC 2.7.7.41): PB01_RS06800 (WP_151699504.1, 263 aa)
- Cls, Phosphatidylserine/phosphatidylglycerophosphate/cardiolipin synthase (COG1502; EC 2.7.8.8): PB01_RS16175 (WP_151701138.1, 484 aa), PB01_RS17785 (WP_225986095.1, 484 aa), PB01_RS20735 (WP_151702170.1, 333 aa)
- Psd, Phosphatidylserine decarboxylase (COG0688; EC 4.1.1.65): PB01_RS11995 (WP_151700418.1, 260 aa)
- PgsA, Phosphatidylglycerophosphate synthase (COG0558; EC 2.7.8.5): PB01_RS06965 (WP_151701995.1, 192 aa)
- PgpA, Phosphatidylglycerophosphatase A (COG1267; EC 3.1.3.27): PB01_RS05245 (WP_151699219.1, 194 aa)
- PgpB, Membrane-associated phospholipid phosphatase (COG0671; EC 3.1.3.27): PB01_RS02675 (WP_151698750.1, 432 aa), PB01_RS02985 (WP_151698805.1, 194 aa)
Not found in this genome: PlsB (COG2937)
